Organism: Actinomadura spongiicola. Proteins placed by automatic annotation (unreviewed entries).

Sub-pathway: 5-aminolevulinate from L-glutamyl-tRNA(Glu)
Step 1 of 2: glutamyl-tRNA reductase (EC 1.2.1.70). Genes: hemA (D0T12_22765, A0A372GCC6), hemA (D0T12_19990, A0A372GD95)
  (S)-4-amino-5-oxopentanoate + tRNA(Glu) + NADP(+) = L-glutamyl-tRNA(Glu) + NADPH + H(+) [RHEA:12344]
Step 2 of 2: glutamate-1-semialdehyde 2,1-aminomutase (EC 5.4.3.8). Genes: hemL (D0T12_22790, A0A372GCA4), hemL (D0T12_20020, A0A372GDZ4)
  (S)-4-amino-5-oxopentanoate = 5-aminolevulinate [RHEA:14265]

Sub-pathway: coproporphyrinogen-III from 5-aminolevulinate
Step 1 of 4: porphobilinogen synthase (EC 4.2.1.24). Genes: D0T12_22775 (A0A372GD69), D0T12_20005 (A0A372GD97)
  2 5-aminolevulinate = porphobilinogen + 2 H2O + H(+) [RHEA:24064]
Step 4 of 4: uroporphyrinogen decarboxylase (EC 4.1.1.37). Genes: hemE (D0T12_22760, A0A372GCF0), hemE (D0T12_25540, A0A372GCR5)
  uroporphyrinogen III + 4 H(+) = coproporphyrinogen III + 4 CO2 [RHEA:19865]

Pathway: protoporphyrin-IX biosynthesis (porphyrin-containing compound metabolism) in Actinomadura spongiicola.
